Caldalkalibacillus thermarum TA2.A1
===================================

Carbohydrate-active enzymes of this genome, by CAZy family (locus or protein name [GenBank protein]).
Taxonomy ID: 986075
Lineage: cellular organisms; Bacteria; Bacillati; Bacillota; Bacilli; Caryophanales; Bacillaceae; Caldalkalibacillus; Caldalkalibacillus thermarum
Glycoside Hydrolases (GH) in 13 proteins; GlycosylTransferases (GT) in 15 proteins; Polysaccharide Lyases (PL) in 1 proteins; Carbohydrate Esterases (CE) in 5 proteins; Carbohydrate-Binding Modules (CBM) in 6 proteins

GH8 (1): HUR95_01350 [QZT34105.1]
GH13 (4): HUR95_16670 [QZT33817.1]; HUR95_05095 [QZT34701.1]; HUR95_05670 (fragment) [QZT35315.1]; HUR95_04810 (TreC) [QZT34664.1]
GH23 (2): HUR95_02015 [QZT35252.1]; HUR95_06855 [QZT34954.1]
GH31 (1): HUR95_07015 [QZT34980.1]
GH32 (1): HUR95_01180 [QZT34078.1]
GH105 (1): HUR95_16455 [QZT33781.1]
GH176 (1): HUR95_09215 [QZT35374.1]
GHnc (2): HUR95_16045 [QZT33710.1]; HUR95_00625 [QZT33979.1]
GT2 (4): HUR95_00995 [QZT34048.1]; HUR95_09695 [QZT32666.1]; HUR95_06725 (fragment) [QZT34932.1]; HUR95_06715 (fragment) [QZT35338.1]
GT4 (2): HUR95_07065 (fragment) [QZT34988.1]; HUR95_10110 (BshA) [QZT32737.1]
GT26 (1): HUR95_00945 [QZT34039.1]
GT28 (2): HUR95_12455 (MurG) [QZT33112.1]; HUR95_07680 [QZT35093.1]
GT51 (3): HUR95_08960 [QZT32538.1]; HUR95_07515 [QZT35061.1]; HUR95_02000 [QZT34214.1]
GT119 (3): HUR95_13340 (FtsW) [QZT33264.1]; HUR95_12460 (SpovE) [QZT33113.1]; HUR95_07855 (RodA) [QZT35120.1]
PL9 (1): HUR95_16465 [QZT33783.1]
CE4 (3): HUR95_03425 (PdaB) [QZT34458.1]; HUR95_02045 (PdaA) [QZT35253.1]; HUR95_00320 [QZT33927.1]
CE9 (1): HUR95_02080 (NagA) [QZT34226.1]
CE14 (1): HUR95_10105 (Bshb1) [QZT35392.1]
CBM50 (4): HUR95_04105 [QZT35289.1]; HUR95_14985 [QZT33530.1]; HUR95_02250 [QZT34256.1]; HUR95_14800 (SafA) [QZT33496.1]
CBM50+CBM50 (1): HUR95_01850 [QZT34190.1]
CBM50+CBM50+CBM50 (1): HUR95_13845 [QZT33341.1]